A KEGG organism pathway
Organism: Pantholops hodgsonii (chiru) (Eukaryotes > Eukaryota > Metazoa > Chordata)
The steps and any description are KEGG's general ones. This genome's genes are matched to them by orthology.
Only part of this genome's gene assignments is listed here.

[Interactions and regulation (reference wiring, genes placed by orthology)]
* ATP/UTP/ADP activates P2RX1.

[Genes]
* MC5R (102341821): melanocortin 5 receptor [K04203]
* P2RX1 (102314849): P2X purinoceptor 1 [K05215]

This pathway is Neuroactive ligand-receptor interaction - Pantholops hodgsonii (chiru).
KEGG pathway phd04080
Class: Environmental Information Processing > Signaling molecules and interaction
